L-methionine biosynthesis via de novo pathway in Actinopolymorpha rutila

Class: Amino-acid biosynthesis. Proteins placed by automatic annotation (unreviewed entries).

Sub-pathway: L-homoserine from L-aspartate
Step 1 of 3: aspartate kinase (EC 2.7.2.4). Genes: F4554_005681 (A0A852ZLD6)
  L-aspartate + ATP = 4-phospho-L-aspartate + ADP [RHEA:23776]
Step 2 of 3: aspartate-semialdehyde dehydrogenase (EC 1.2.1.11). Genes: asd (F4554_001114, A0A852ZJG0)
  L-aspartate 4-semialdehyde + phosphate + NADP(+) = 4-phospho-L-aspartate + NADPH + H(+) [RHEA:24284]
Step 3 of 3: homoserine dehydrogenase (EC 1.1.1.3). Genes: F4554_001691 (A0A852Z9N6)
  L-homoserine + NAD(+) = L-aspartate 4-semialdehyde + NADH + H(+) [RHEA:15757]
  L-homoserine + NADP(+) = L-aspartate 4-semialdehyde + NADPH + H(+) [RHEA:15761]

Sub-pathway: L-methionine from L-homocysteine (MetE route)
Step 1 of 1: 5-methyltetrahydropteroyltriglutamate--homocysteine S-methyltransferase (EC 2.1.1.14). Genes: metE (F4554_004336, A0A852ZIF9)
  5-methyltetrahydropteroyltri-L-glutamate + L-homocysteine = tetrahydropteroyltri-L-glutamate + L-methionine [RHEA:21196]

Sub-pathway: L-methionine from L-homocysteine (MetH route)
Step 1 of 1: methionine synthase (EC 2.1.1.13). Genes: F4554_002654 (A0A852ZNH6)
  (6S)-5-methyl-5,6,7,8-tetrahydrofolate + L-homocysteine = (6S)-5,6,7,8-tetrahydrofolate + L-methionine [RHEA:11172]
